AGORA2 Eggerthella lenta DSM 11863: Nucleotide sugar metabolism
Organism: Eggerthella lenta DSM 11863
3 reactions and 10 genes.

- CDP-3,6-dideoxy-D-glucose <=> CDP-3,6-dideoxy-D-mannose in the cytosol. CDP-3,6-dideoxy-D-glucose 2-epimerase, encoded by Eggerthella_lenta_DSM11863.CDS.2901 or Eggerthella_lenta_DSM11863.CDS.422_CDS or Eggerthella_lenta_DSM11863.CDS.2901_CDS or Eggerthella_lenta_DSM11863.CDS.746_CDS or Eggerthella_lenta_DSM11863.CDS.746 or Eggerthella_lenta_DSM11863.CDS.422.
- dTTP + D-Glucose 1-phosphate + H+ => dTDP-glucose(2-) + Diphosphate in the cytosol. Glucose-1-Phosphate Thymidylyltransferase (EC 2.7.7.24), encoded by Eggerthella_lenta_DSM11863.CDS.1466_CDS or Eggerthella_lenta_DSM11863.CDS.1466.
- dTDP-glucose(2-) => dTDP-4-dehydro-6-deoxy-alpha-D-glucose(2-) + H2O in the cytosol. DTDPglucose 4, 6-Dehydratase (EC 4.2.1.46), encoded by Eggerthella_lenta_DSM11863.CDS.1468 or Eggerthella_lenta_DSM11863.CDS.1468_CDS.